UMP biosynthesis via de novo pathway in Talaromyces atroroseus

Class: Pyrimidine metabolism. Proteins placed by automatic annotation (unreviewed entries).

Sub-pathway: (S)-dihydroorotate from bicarbonate
Step 2 of 3: aspartate carbamoyltransferase (EC 2.1.3.2); carbamoyl-phosphate synthase (glutamine-hydrolyzing) (EC 6.3.5.5); carbamoyl-phosphate synthase (ammonia) (EC 6.3.4.16); glutaminase (EC 3.5.1.2). Genes: UA08_05203 (A0A225AQ80)
  carbamoyl phosphate + L-aspartate = N-carbamoyl-L-aspartate + phosphate + H(+) [RHEA:20013]
  hydrogencarbonate + L-glutamine + 2 ATP + H2O = carbamoyl phosphate + L-glutamate + 2 ADP + phosphate + 2 H(+) [RHEA:18633]
  hydrogencarbonate + NH4(+) + 2 ATP = carbamoyl phosphate + 2 ADP + phosphate + 2 H(+) [RHEA:18029]
  L-glutamine + H2O = L-glutamate + NH4(+) [RHEA:15889]

Sub-pathway: orotate from (S)-dihydroorotate (quinone route)
Step 1 of 1: dihydroorotate dehydrogenase (quinone) (EC 1.3.5.2). Genes: UA08_07563 (A0A225AS84)
  (S)-dihydroorotate + a quinone = orotate + a quinol [RHEA:30187]

Sub-pathway: UMP from orotate
Step 1 of 2: orotate phosphoribosyltransferase (EC 2.4.2.10). Genes: UA08_07531 (A0A225AP58)
  orotidine 5'-phosphate + diphosphate = orotate + 5-phospho-alpha-D-ribose 1-diphosphate [RHEA:10380]
Step 2 of 2: orotidine-5'-phosphate decarboxylase (EC 4.1.1.23). Genes: UA08_03664 (A0A225AZ15)
  orotidine 5'-phosphate + H(+) = UMP + CO2 [RHEA:11596]

Not placed at a step:
Other members. Genes: UA08_07538 (A0A225AJI5)
